Organism: Hordeum vulgare
Source: MapMan bin assignment (PLAZA 5.0)

CcmABC complex (8):
Horvu_MOREX_1H01G239800, Horvu_MOREX_2H01G660400, Horvu_MOREX_2H01G768200, Horvu_MOREX_4H01G229800, Horvu_MOREX_4H01G231500, Horvu_MOREX_6H01G257600, Horvu_MOREX_Un01G027300, Horvu_MOREX_Un01G051100

Heme chaperone (1):
Horvu_MOREX_1H01G336100

Apocytochrome-heme assembly complex (10):
Horvu_MOREX_1H01G227000 Horvu_MOREX_1H01G433000 Horvu_MOREX_2H01G522600 Horvu_MOREX_4H01G250600 Horvu_MOREX_4H01G405300 Horvu_MOREX_4H01G488800 Horvu_MOREX_Un01G037400 Horvu_MOREX_Un01G037500 Horvu_MOREX_Un01G053000 Horvu_MOREX_Un01G061200

MapMan bin: Cellular respiration > oxidative phosphorylation > cytochrome c > CCM cytochrome c maturation system (system I)
Identifier: 2.4.4.2
Parent bin: Cellular respiration > oxidative phosphorylation > cytochrome c
Child terms with annotated genes: Cellular respiration > oxidative phosphorylation > cytochrome c > CCM cytochrome c maturation system (system I) > CcmABC complex (8); Cellular respiration > oxidative phosphorylation > cytochrome c > CCM cytochrome c maturation system (system I) > heme chaperone (CcmE) (1); Cellular respiration > oxidative phosphorylation > cytochrome c > CCM cytochrome c maturation system (system I) > apocytochrome-heme assembly complex (10)
